incomplete reductive TCA cycle in Heterosigma akashiwo
Subsystem of 16bestgem Heterosigma akashiwo, a genome-scale metabolic model of Heterosigma akashiwo. It holds 5 reactions and 22 genes.

reaction | equation | compartment | EC | gene rule | PMID
FUMHYDR-RXN: (S)-Malate hydro-lyase | (S)-malate <-> fumarate + H2O | cytosol | - | (H_akashiwo_Contig469_15_1 and H_akashiwo_Contig498_3_1 and H_akashiwo_Contig498_3_2) or (H_akashiwo_Contig606_12_1) or (H_akashiwo_Contig398_2_1 and H_akashiwo_Contig398_12_1) | -
R601-RXN: FRD | a menaquinol + fumarate <-> a menaquinone + succinate | cytosol | - | (H_akashiwo_Contig1926_2_1) or (H_akashiwo_Contig948_3_1) or (H_akashiwo_Contig226_10_1 and H_akashiwo_Contig286_12_1) or (H_akashiwo_Contig13_39_1) or (H_akashiwo_Contig214_15_1 and H_akashiwo_Contig1191_1_1) or (H_akashiwo_Contig1191_1_1) | -
SUCCCOASYN-RXN: Succinate:CoA ligase (ADP-forming) | succinate + CoA + ATP <-> succinyl-CoA + ADP + phosphate | cytosol | - | (H_akashiwo_Contig861_1_1 and H_akashiwo_Contig790_22_1) or (H_akashiwo_Contig861_2_1 and H_akashiwo_Contig790_20_1) | -
MALATE-DEH-RXN: (S)-malate:NAD+ oxidoreductase | (S)-malate + NAD+ <-> oxaloacetate + NADH + H+ | cytosol | - | (H_akashiwo_Contig12_69_1) or (H_akashiwo_Contig51_35_1) | -
PYRUVATE-CARBOXYLASE-RXN: Pyruvate:carbon-dioxide ligase (ADP-forming) | pyruvate + hydrogencarbonate + ATP -> oxaloacetate + ADP + phosphate + H+ | cytosol | - | (H_akashiwo_Contig1758_9_1 and H_akashiwo_Contig2095_2_1) or (H_akashiwo_Contig328_12_1) | -